AMP biosynthesis via salvage pathway in Rhodobacter ferrooxidans

Class: Purine metabolism. Proteins placed by automatic annotation (unreviewed entries).

Sub-pathway: AMP from ADP
Step 1 of 1: adenylate kinase (EC 2.7.4.3). Genes: adk (Rsw2DRAFT_3122, C8S4Z4)
  AMP + ATP = 2 ADP [RHEA:12973]

Sub-pathway: AMP from adenine
Step 1 of 1: adenine phosphoribosyltransferase (EC 2.4.2.7). Genes: apt (Rsw2DRAFT_1920, C8S1J2)
  AMP + diphosphate = 5-phospho-alpha-D-ribose 1-diphosphate + adenine [RHEA:16609]
